Organism: Tolypothrix bouteillei VB521301. Proteins placed by automatic annotation (unreviewed entries).

Sub-pathway: agmatine from L-arginine
Step 1 of 1: arginine decarboxylase (EC 4.1.1.19). Genes: speA (DA73_0400017165, A0A0C1N8M4)
  L-arginine + H(+) = agmatine + CO2 [RHEA:17641]

Pathway: agmatine biosynthesis (amine and polyamine biosynthesis) in Tolypothrix bouteillei VB521301.
